Siroheme biosynthesis in Neisseria elongata subsp. glycolytica ATCC 29315

Class: Porphyrin-containing compound metabolism. Proteins placed by automatic annotation (unreviewed entries).

Sub-pathway: precorrin-2 from uroporphyrinogen III
Step 1 of 1: uroporphyrinogen-III C-methyltransferase (EC 2.1.1.107); sirohydrochlorin ferrochelatase (EC 4.99.1.4); precorrin-2 dehydrogenase (EC 1.3.1.76). Genes: cysG (NELON_06625, D4DN11)
  uroporphyrinogen III + 2 S-adenosyl-L-methionine = precorrin-2 + 2 S-adenosyl-L-homocysteine + H(+) [RHEA:32459]
  siroheme + 2 H(+) = sirohydrochlorin + Fe(2+) [RHEA:24360]
  precorrin-2 + NAD(+) = sirohydrochlorin + NADH + 2 H(+) [RHEA:15613]
